EMBL GEMs Streptococcus marimammalium DSM 18627: Pyrimidine metabolism
Organism: Streptococcus marimammalium DSM 18627
4 reactions and 3 genes.
The model file names no subsystems; reactions are grouped by the subsystem or pathway that their identifiers have in BiGG, VMH, KEGG or MetaCyc, so a group may be only a fragment of its pathway.

- DCMP + H+ + H2O ⇌ DUMP + Ammonium in the cytosol. DCMP deaminase (EC 3.5.4.12), encoded by WP_026216801.1.
- Cytosine + Alpha-D-Ribose 1-phosphate → Cytidine + Phosphate in the cytosol. Pyrimidine-nucleoside phosphorylase (cytosine) (EC 2.4.2.2), encoded by WP_018369598.1.
- Cytidine + ITP → CMP + H+ + IDP in the cytosol. ITP:cytidine 5'-phosphotransferase (EC 2.7.1.48), encoded by WP_018370047.1.
- ITP + Uridine → H+ + IDP + UMP in the cytosol. Uridine kinase (ITP:Uridine) (EC 2.7.1.48), encoded by WP_018370047.1.

Genes: WP_026216801.1, WP_018370047.1, WP_018369598.1